Cyanoamino acid metabolism - Rickettsia prowazekii Dachau
KEGG pathway rpz00460
Organism: Rickettsia prowazekii Dachau (Prokaryotes > Bacteria > Alphaproteobacteria > Rickettsia)
Genes are placed on KEGG's reference pathway by orthology. The organism may not use every step.
Class: Metabolism > Metabolism of other amino acids

Reactions
* Dhurrin => (S)-4-Hydroxymandelonitrile. Dhurrin + H2O <=> (S)-4-Hydroxymandelonitrile + beta-D-Glucose (R10035, EC 3.2.1.21). Catalysed by beta-glucosidase: MA3_03420.
* Glycine <=> L-Serine. 5,10-Methylenetetrahydrofolate + Glycine + H2O <=> Tetrahydrofolate + L-Serine (R00945, EC 2.1.2.1). Catalysed by glycine hydroxymethyltransferase: glyA (MA3_03635).
* Prunasin => Mandelonitrile. Prunasin + H2O <=> Mandelonitrile + D-Glucose (R02558, EC 3.2.1.21). Catalysed by beta-glucosidase: MA3_03420.
* Amygdalin => Prunasin. Prunasin + D-Glucose <=> Amygdalin + H2O (R02985, EC 3.2.1.21). Catalysed by beta-glucosidase: MA3_03420.
* Lotaustralin => (2R)-2-Hydroxy-2-methylbutanenitrile. Lotaustralin + H2O <=> (2R)-2-Hydroxy-2-methylbutanenitrile + beta-D-Glucose (R10039, EC 3.2.1.21). Catalysed by beta-glucosidase: MA3_03420.
* Linamarin => Acetone cyanohydrin. Linamarin + H2O <=> Acetone cyanohydrin + beta-D-Glucose (R10040, EC 3.2.1.21). Catalysed by beta-glucosidase: MA3_03420.

Compounds on the reference map, across all species
Ammonia; Glycine; L-Aspartate; L-Serine; L-Phenylalanine; L-Tyrosine; L-Cysteine; L-Asparagine; L-Valine; Glutamate; L-Isoleucine; Formamide; Mandelonitrile; Prunasin; Hydrogen cyanide; Alanine; Linamarin; 3-Cyano-L-alanine; Acetone cyanohydrin; N-Hydroxy-L-tyrosine; (E)-2-Methylpropanal oxime; (S)-4-Hydroxymandelonitrile; (E)-4-Hydroxyphenylacetaldoxime; Dhurrin; 3-Aminopropiononitrile; gamma-Glutamyl-beta-cyanoalanine; alpha-Aminopropiononitrile; gamma-Amino-gamma-cyanobutanoate; gamma-Glutamyl-beta-aminopropiononitrile; Amygdalin; Lotaustralin; N,N-Dihydroxy-L-tyrosine; Phenylacetonitrile; (Z)-Phenylacetaldehyde oxime; (2R)-2-Hydroxy-2-methylbutanenitrile; (E)-2-Methylbutanal oxime; N-Hydroxy-L-phenylalanine; (E)-Phenylacetaldoxime; N,N-Dihydroxy-L-phenylalanine; N-Hydroxy-L-isoleucine; N,N-Dihydroxy-L-isoleucine; (Z)-2-Methylbutanal oxime; N-Hydroxy-L-valine; N,N-Dihydroxy-L-valine; (Z)-2-Methylpropanal oxime

Related pathways
* Alanine, aspartate and glutamate metabolism; Glycine, serine and threonine metabolism; Cysteine and methionine metabolism; Valine, leucine and isoleucine biosynthesis; Selenocompound metabolism; D-Amino acid metabolism; Glutathione metabolism; Nitrogen metabolism
